MapMan bin: Cell wall organisation > sporopollenin > biosynthesis > tetraketide alpha-pyrone reductase (TKPR)
Species: Helianthus annuus
Database: MapMan bin assignment (PLAZA 5.0)
Identifier: 21.8.1.6
Parent bin: Cell wall organisation > sporopollenin > biosynthesis

Genes assigned to this bin (3):
- HanXRQChr15g0490051
- HanXRQChr17g0544281
- HanXRQChr17g0552051
